Organism: Klebsiella pneumoniae subsp. ozaenae. Proteins placed by automatic annotation (unreviewed entries).

Member: 2-oxopent-4-enoate hydratase (EC 4.2.1.80). Genes: mhpD_1 (NCTC5050_04632, A0A378BA83)
  (S)-4-hydroxy-2-oxopentanoate = (2Z)-2-hydroxypenta-2,4-dienoate + H2O [RHEA:22580]
Member: 4-hydroxy-2-oxovalerate aldolase (EC 4.1.3.39). Genes: mhpE (NCTC5050_04629, A0A378BC77)
  (S)-4-hydroxy-2-oxopentanoate = acetaldehyde + pyruvate [RHEA:22624]
Member: acetaldehyde dehydrogenase (acetylating) (EC 1.2.1.10). Genes: mhpF_2 (NCTC5050_04631, A0A378BA57), mhpF_1 (NCTC5050_04630, A0A378BB85)
  acetaldehyde + NAD(+) + CoA = acetyl-CoA + NADH + H(+) [RHEA:23288]
Member: 3-carboxyethylcatechol 2,3-dioxygenase (EC 1.13.11.16). Genes: mhpB (NCTC5050_04634, A0A378BAG3)
  3-(2,3-dihydroxyphenyl)propanoate + O2 = (2Z,4E)-2-hydroxy-6-oxonona-2,4-dienedioate + H(+) [RHEA:23840]
  (2E)-3-(2,3-dihydroxyphenyl)prop-2-enoate + O2 = (2Z,4E,7E)-2-hydroxy-6-oxonona-2,4,7-trienedioate + H(+) [RHEA:25054]

Pathway: 3-phenylpropanoate degradation (aromatic compound metabolism) in Klebsiella pneumoniae subsp. ozaenae.
